Urate degradation in Albidovulum aquaemixtae

Class: Purine metabolism. Proteins placed by automatic annotation (unreviewed entries).

Other members. Genes: uao (DEA8626_01022, A0A2R8B4F0)
